PHF19: predicted functional interactions
Reactome functional interaction network. Organism: Homo sapiens.

- PHF19 has a predicted functional interaction (classifier score) with AEBP2 (0.94), DNMT1 (0.91), EZH1 (0.89), HIC1 (0.92), JARID2 (0.96), KDM1A (0.89), L3MBTL2 (0.92), MTF2 (0.92), PHF1 (0.96), SUV39H1 (0.91).